L-lysine biosynthesis via DAP pathway in Methylocystis heyeri

Class: Amino-acid biosynthesis. Proteins placed by automatic annotation (unreviewed entries).

Sub-pathway: (S)-tetrahydrodipicolinate from L-aspartate
Step 1 of 4: aspartate kinase (EC 2.7.2.4). Genes: H2LOC_018765 (A0A6B8KMN6)
  L-aspartate + ATP = 4-phospho-L-aspartate + ADP [RHEA:23776]
Step 2 of 4: aspartate-semialdehyde dehydrogenase (EC 1.2.1.11). Genes: asd (H2LOC_003105, A0A6B8KDX6)
  L-aspartate 4-semialdehyde + phosphate + NADP(+) = 4-phospho-L-aspartate + NADPH + H(+) [RHEA:24284]
Step 3 of 4: 4-hydroxy-tetrahydrodipicolinate synthase (EC 4.3.3.7). Genes: dapA (H2LOC_003320, A0A6B8KCP7)
  L-aspartate 4-semialdehyde + pyruvate = (2S,4S)-4-hydroxy-2,3,4,5-tetrahydrodipicolinate + H2O + H(+) [RHEA:34171]
Step 4 of 4: 4-hydroxy-tetrahydrodipicolinate reductase (EC 1.17.1.8). Genes: dapB (H2LOC_005570, A0A6B8KA74)
  (S)-2,3,4,5-tetrahydrodipicolinate + NAD(+) + H2O = (2S,4S)-4-hydroxy-2,3,4,5-tetrahydrodipicolinate + NADH + H(+) [RHEA:35323]
  (S)-2,3,4,5-tetrahydrodipicolinate + NADP(+) + H2O = (2S,4S)-4-hydroxy-2,3,4,5-tetrahydrodipicolinate + NADPH + H(+) [RHEA:35331]

Sub-pathway: LL-2,6-diaminopimelate from (S)-tetrahydrodipicolinate (succinylase route)
Step 1 of 3: 2,3,4,5-tetrahydropyridine-2,6-dicarboxylate N-succinyltransferase (EC 2.3.1.117). Genes: dapD (H2LOC_017830, A0A6B8KGC5)
  (S)-2,3,4,5-tetrahydrodipicolinate + succinyl-CoA + H2O = (S)-2-succinylamino-6-oxoheptanedioate + CoA [RHEA:17325]
Step 3 of 3: succinyl-diaminopimelate desuccinylase (EC 3.5.1.18). Genes: dapE (H2LOC_017840, A0A6B8KM01)
  N-succinyl-(2S,6S)-2,6-diaminopimelate + H2O = (2S,6S)-2,6-diaminopimelate + succinate [RHEA:22608]

Sub-pathway: DL-2,6-diaminopimelate from LL-2,6-diaminopimelate
Step 1 of 1: diaminopimelate epimerase (EC 5.1.1.7). Genes: dapF (H2LOC_008035, A0A6B8KDH2)
  (2S,6S)-2,6-diaminopimelate = meso-2,6-diaminopimelate [RHEA:15393]

Sub-pathway: L-lysine from DL-2,6-diaminopimelate
Step 1 of 1: diaminopimelate decarboxylase (EC 4.1.1.20). Genes: lysA (H2LOC_019060, A0A6B8KGY0)
  meso-2,6-diaminopimelate + H(+) = L-lysine + CO2 [RHEA:15101]
